# Ribosome biogenesis in eukaryotes - Kosakonia oryzae
KEGG pathway kor03008
Organism: Kosakonia oryzae (Prokaryotes > Bacteria > Enterobacteria > Kosakonia)
Genes are placed on KEGG's reference pathway by orthology. The organism may not use every step.
Class: Genetic Information Processing > Translation

[Genes]
- rnc (AWR26_06590): ribonuclease III [K03685; EC 3.1.26.3]
- orn (AWR26_22950): oligoribonuclease [K13288; EC 3.1.-.-]
